MapMan bin: Vesicle trafficking > post-Golgi trafficking > vesicle tethering > TRAPP-II complex-specific components > component TRS120/VAN4
Species: Populus trichocarpa
Database: MapMan bin assignment (PLAZA 5.0)
Identifier: 22.3.4.6.1
Parent bin: Vesicle trafficking > post-Golgi trafficking > vesicle tethering > TRAPP-II complex-specific components

Genes assigned to this bin (2):
- LOC7458398 (trafficking protein particle complex II-specific subunit 120 homolog)
- LOC7468663 (trafficking protein particle complex II-specific subunit 120 homolog)
